EMBL GEMs Streptomyces griseoruber NRRL B 1818: Fatty acid synthesis
Organism: Streptomyces griseoruber NRRL B 1818
3 reactions and 2 genes.
The model file names no subsystems; reactions are grouped by the subsystem or pathway that their identifiers have in BiGG, VMH, KEGG or MetaCyc, so a group may be only a fragment of its pathway.

1. B-ketoacyl synthetase (octadecanoate) (KAS13), EC 2.3.1.41
   Acetyl-CoA + 23 H+ + 8 Malonyl-CoA + 16 NADPH → 8 CO2 + 9 CoA + 7 H2O + 16 NADP+ + Octadecanoate (n-C18:0)  (cytosol)
   Genes: WP_055633000.1 and WP_055633946.1

2. B-ketoacyl synthetase (n-C18:1) (KAS17)
   Acetyl-CoA + 22 H+ + 8 Malonyl-CoA + 15 NADPH → 8 CO2 + 9 CoA + 7 H2O + 15 NADP+ + Octadecenoate (n-C18:1)  (cytosol)
   Genes: WP_055633000.1 and WP_055633946.1

3. B-ketoacyl synthetase (n-C16:1) (KAS7)
   Acetyl-CoA + 19 H+ + 7 Malonyl-CoA + 13 NADPH → 7 CO2 + 8 CoA + 6 H2O + Hexadecenoate (n-C16:1) + 13 NADP+  (cytosol)
   Genes: WP_055633000.1 and WP_055633946.1